# RNA biosynthesis > transcriptional regulation > transcription factor (Trihelix)

Organism: Brassica oleracea
Source: MapMan bin assignment (PLAZA 5.0)

Genes assigned to this bin (44):
BolC6t36427H BolC6t40127H BolC3t12615H BolC8t47905H BolC9t56990H BolC9t54446H BolC7t43674H BolC2t06017H BolC9t60059H BolC2t09435H BolC4t22199H BolC3t14890H BolC2t11848H BolC5t34461H BolC7t41584H BolC6t40128H BolC3t16942H BolC7t44570H BolC8t50564H BolC9t60197H BolC6t36747H BolC2t11333H BolC6t38304H BolC3t17645H BolC5t34361H
BolC2t06166H BolC8t50995H BolC6t37719H BolC1t05335H BolC8t48429H BolC9t59884H BolC3t12721H BolC3t15314H BolC3t21514H BolC6t36926H BolC8t52192H BolC2t09436H BolC1t02491H BolC2t06109H BolC4t22552H BolC6t38303H BolC6t36057H BolC1t04998H BolC5t29879H

Identifier: 15.5.20
Parent bin: RNA biosynthesis > transcriptional regulation
